A KEGG organism pathway
Organism: Muribaculum intestinale (Prokaryotes > Bacteria > Bacteroidota > Muribaculum)
Derived from the reference map by orthology, which does not show that the pathway is active here.

Reactions:
- L-Glutamate <=> Ammonia + 2-Oxoglutarate. L-Glutamate + NADP+ + H2O <=> 2-Oxoglutarate + Ammonia + NADPH + H+ (R00248, EC 1.4.1.13, 1.4.1.4). Catalysed by glutamate dehydrogenase (NADP+): A4V02_01395, A4V02_07785; glutamate synthase (NADPH) large chain: A4V02_07585; glutamate synthase (NADPH) small chain: A4V02_02100, A4V02_07590, A4V02_09430.
- L-Glutamine + 2-Oxoglutarate => L-Glutamate. 2 L-Glutamate + NADP+ <=> L-Glutamine + 2-Oxoglutarate + NADPH + H+ (R00114, EC 1.4.1.13). Catalysed by glutamate synthase (NADPH) large chain: A4V02_07585; glutamate synthase (NADPH) small chain: A4V02_02100, A4V02_07590, A4V02_09430.
- L-Glutamate => L-Glutamine. ATP + L-Glutamate + Ammonia <=> ADP + Orthophosphate + L-Glutamine (R00253, EC 6.3.1.2). Catalysed by glutamine synthetase: A4V02_07580.
- L-Glutamine => Ammonia + L-Glutamate. L-Glutamine + H2O <=> L-Glutamate + Ammonia (R00256, EC 6.3.5.5). Catalysed by carbamoyl-phosphate synthase large subunit: A4V02_08465, A4V02_10995; carbamoyl-phosphate synthase small subunit: A4V02_08460.
- L-Glutamine => Carbamoyl phosphate. 2 ATP + L-Glutamine + HCO3- + H2O <=> 2 ADP + Orthophosphate + L-Glutamate + Carbamoyl phosphate (R00575, EC 6.3.5.5). Catalysed by carbamoyl-phosphate synthase large subunit: A4V02_08465, A4V02_10995; carbamoyl-phosphate synthase small subunit: A4V02_08460.
- 2-Oxoglutaramate => 2-Oxoglutarate. 2-Oxoglutaramate + H2O <=> 2-Oxoglutarate + Ammonia (R00269, EC 3.5.1.3). Catalysed by omega-amidase: A4V02_07900.
- L-Glutamine => D-Glucosamine 6-phosphate. L-Glutamine + D-Fructose 6-phosphate <=> L-Glutamate + D-Glucosamine 6-phosphate (R00768, EC 2.6.1.16). Catalysed by glutamine---fructose-6-phosphate transaminase (isomerizing): A4V02_12370.
- L-Glutamine => 5-Phosphoribosylamine. 5-Phosphoribosylamine + Diphosphate + L-Glutamate <=> L-Glutamine + 5-Phospho-alpha-D-ribose 1-diphosphate + H2O (R01072, EC 2.4.2.14). Catalysed by amidophosphoribosyltransferase: A4V02_04795, A4V02_07595.
- Pyruvate => L-Alanine. L-Alanine + NAD+ + H2O <=> Pyruvate + Ammonia + NADH + H+ (R00396, EC 1.4.1.1). Catalysed by alanine dehydrogenase: A4V02_11445.
- 2-Oxosuccinamate => Oxaloacetate. 2-Oxosuccinamate + H2O <=> Oxaloacetate + Ammonia (R00348, EC 3.5.1.3). Catalysed by omega-amidase: A4V02_07900.
- L-Aspartate <=> Oxaloacetate. L-Aspartate + 2-Oxoglutarate <=> Oxaloacetate + L-Glutamate (R00355, EC 2.6.1.1). Catalysed by aspartate aminotransferase: A4V02_04875, A4V02_06575.
- L-Aspartate => Oxaloacetate. L-Aspartate + H2O + Oxygen <=> Oxaloacetate + Ammonia + Hydrogen peroxide (R00357, EC 1.4.3.16). Catalysed by L-aspartate oxidase: A4V02_11975.
- L-Aspartate => L-Asparagine. ATP + L-Aspartate + Ammonia <=> AMP + Diphosphate + L-Asparagine (R00483, EC 6.3.1.1). Catalysed by aspartate--ammonia ligase: A4V02_05785.
- L-Asparagine => L-Aspartate. L-Asparagine + H2O <=> L-Aspartate + Ammonia (R00485, EC 3.5.1.1). Catalysed by L-asparaginase: A4V02_09495.
- L-Aspartate => N6-(1,2-Dicarboxyethyl)-AMP. GTP + IMP + L-Aspartate <=> GDP + Orthophosphate + N6-(1,2-Dicarboxyethyl)-AMP (R01135, EC 6.3.4.4). Catalysed by adenylosuccinate synthase: A4V02_07805.
- N6-(1,2-Dicarboxyethyl)-AMP => Fumarate. N6-(1,2-Dicarboxyethyl)-AMP <=> Fumarate + AMP (R01083, EC 4.3.2.2). Catalysed by adenylosuccinate lyase: A4V02_02485.
- L-Aspartate => N-Carbamoyl-L-aspartate. Carbamoyl phosphate + L-Aspartate <=> Orthophosphate + N-Carbamoyl-L-aspartate (R01397, EC 2.1.3.2). Catalysed by aspartate carbamoyltransferase catalytic subunit: A4V02_11500; aspartate carbamoyltransferase regulatory subunit: A4V02_11495.
- L-Aspartate => N-(L-Arginino)succinate. ATP + L-Citrulline + L-Aspartate <=> AMP + Diphosphate + N-(L-Arginino)succinate (R01954, EC 6.3.4.5). Catalysed by argininosuccinate synthase: A4V02_12350.
- N-(L-Arginino)succinate => Fumarate. N-(L-Arginino)succinate <=> Fumarate + L-Arginine (R01086, EC 4.3.2.1). Catalysed by argininosuccinate lyase: A4V02_02370.

The pathway described above: Alanine, aspartate and glutamate metabolism - Muribaculum intestinale
KEGG pathway pary00250
Class: Metabolism > Amino acid metabolism
